Organism: Rubrivivax gelatinosus IL144. Proteins placed by automatic annotation (unreviewed entries).

Member: phosphatidylglycerol--prolipoprotein diacylglyceryl transferase (EC 2.5.1.145). Genes: lgt (RGE_18660, I0HQC0)
  L-cysteinyl-[prolipoprotein] + a 1,2-diacyl-sn-glycero-3-phospho-(1'-sn-glycerol) = an S-1,2-diacyl-sn-glyceryl-L-cysteinyl-[prolipoprotein] + sn-glycerol 1-phosphate + H(+) [RHEA:56712]

Pathway: lipoprotein biosynthesis (diacylglyceryl transfer) (protein modification) in Rubrivivax gelatinosus IL144.
